Downstream signaling of activated FGFR3

Organism: Rattus norvegicus
Source: Reactome R-RNO-5654708

Inferred computationally, by protein orthology, from the curated human pathway; names of forms and residue numbers follow that pathway's proteins.

Parent pathway: Signaling by FGFR3
Child pathways:
- PI-3K cascade:FGFR3
- SHC-mediated cascade:FGFR3
- FRS-mediated FGFR3 signaling
- Phospholipase C-mediated cascade; FGFR3

References, PMID: 15863038, 8752212, 15863030, 10377388

Participating genes (sub-pathways included) (25): Fgf1, Fgf16, Fgf17, Fgf18, Fgf2, Fgf20, Fgf23, Fgf4, Fgf5, Fgf8, Fgf9, Fgfr3, Frs2, Frs3, Gab1, Grb2, Hras, Kras, Nras, Pik3ca, Pik3r1, Plcg1, Ptpn11, Shc1, Sos1